Target: Spink6
Organism: Mus musculus (translated from human by orthology)
Evidence: text mining, prediction, high-throughput screens or automatic expansion of pathway diagrams; not curated as such by hand
Identifier: B9EJQ7

Text-mined or predicted regulation:
- Transcription factors without a cited paper, each regulates transcription of Spink6: Ep300 [ENCODE-distal]; Foxa1, Stat1 [PAZAR, DoRothEA confidence D]